Organism: Lotus japonicus
Source: MapMan bin assignment (PLAZA 5.0)

Iron chelator transporter (8):
Lj2g0025414, Lj2g0018109, Lj6g0027804, Lj5g0010665, Lj1g0010827, Lj2g0020275, Lj1g0019171, Lj5g0024145

Oligopeptide transporter (10):
Lj1g0003129, Lj1g0013518, Lj1g0015433, Lj1g0021143, Lj1g0022596, Lj2g0008056, Lj4g0009921, Lj4g0022244, Lj6g0005267, Lj6g0023914

MapMan bin: Solute transport > carrier-mediated transport > OPT family
Identifier: 24.2.10
Parent bin: Solute transport > carrier-mediated transport
Child terms with annotated genes: Solute transport > carrier-mediated transport > OPT family > iron chelator transporter (YSL) (8); Solute transport > carrier-mediated transport > OPT family > oligopeptide transporter (OPT) (10)
